Cytoskeleton organisation > endoplasmic reticulum-cytoskeleton-plasma membrane interface > actin-binding protein (NET3)
Aquilegia oxysepala, MapMan bin assignment (PLAZA 5.0)

Identifier: 20.7.2
Parent bin: Cytoskeleton organisation > endoplasmic reticulum-cytoskeleton-plasma membrane interface

Genes assigned to this bin (1):
- Aqoxy2G03128
